# DNA damage response > nucleotide excision repair (NER) > transcription-coupled nucleotide excision repair (TC-NER) > DNA repair factor (UVSSA)

Organism: Glycine max
Source: MapMan bin assignment (PLAZA 5.0)

Genes assigned to this bin (2):
- LOC100817832 (UV-stimulated scaffold protein A homolog)
- LOC100800426 (UV-stimulated scaffold protein A homolog)

Identifier: 14.6.2.4
Parent bin: DNA damage response > nucleotide excision repair (NER) > transcription-coupled nucleotide excision repair (TC-NER)
